DTDP-L-rhamnose biosynthesis in Pseudonocardia kunmingensis

Class: Carbohydrate biosynthesis. Proteins placed by automatic annotation (unreviewed entries).

Member: dTDP-4-dehydrorhamnose 3,5-epimerase (EC 5.1.3.13). Genes: FB558_1229 (A0A543DYR7)
  dTDP-4-dehydro-6-deoxy-alpha-D-glucose = dTDP-4-dehydro-beta-L-rhamnose [RHEA:16969]
Other members. Genes: FB558_3063 (A0A543E3S9)
